3-deoxy-D-manno-octulosonate biosynthesis in Bartonella kosoyi

Class: Carbohydrate biosynthesis. Proteins placed by automatic annotation (unreviewed entries).

Sub-pathway: 3-deoxy-D-manno-octulosonate from D-ribulose 5-phosphate
Step 2 of 3: 3-deoxy-8-phosphooctulonate synthase (EC 2.5.1.55). Genes: kdsA (D1093_05770, A0A5B9CXB9)
  D-arabinose 5-phosphate + phosphoenolpyruvate + H2O = 3-deoxy-alpha-D-manno-2-octulosonate-8-phosphate + phosphate [RHEA:14053]
